Pathway: Vitamin B6 metabolism - Sphingomonas sanguinis
KEGG pathway ssag00750
Organism: Sphingomonas sanguinis (Prokaryotes > Bacteria > Alphaproteobacteria > Sphingomonas)
Derived from the reference map by orthology, which does not show that the pathway is active here.
Class: Metabolism > Metabolism of cofactors and vitamins

## Pyridoxal phosphate biosynthesis, erythrose-4P => pyridoxal-P (module M00124, partly present)
1) D-Erythrose 4-phosphate <=> 4-Phospho-D-erythronate. Reaction R01825. No gene is listed for this step.
2) 4-Phospho-D-erythronate <=> 2-Oxo-3-hydroxy-4-phosphobutanoate. Reaction R04210. No gene is listed for this step.
3) 2-Oxo-3-hydroxy-4-phosphobutanoate <=> O-Phospho-4-hydroxy-L-threonine. O-Phospho-4-hydroxy-L-threonine + 2-Oxoglutarate <=> 2-Oxo-3-hydroxy-4-phosphobutanoate + L-Glutamate (R05085, EC 2.6.1.52). Catalysed by phosphoserine aminotransferase: KV697_09065.
4) O-Phospho-4-hydroxy-L-threonine => 2-Amino-3-oxo-4-phosphonooxybutyrate. O-Phospho-4-hydroxy-L-threonine + NAD+ <=> 2-Amino-3-oxo-4-phosphonooxybutyrate + NADH + H+ (R05681, EC 1.1.1.262). Catalysed by 4-hydroxythreonine-4-phosphate dehydrogenase: pdxA (KV697_02650).
5) 2-Amino-3-oxo-4-phosphonooxybutyrate => 3-Amino-2-oxopropyl phosphate. 2-Amino-3-oxo-4-phosphonooxybutyrate <=> 3-Amino-2-oxopropyl phosphate + CO2 (R07406, EC 1.1.1.262). Catalysed by 4-hydroxythreonine-4-phosphate dehydrogenase: pdxA.
6) 3-Amino-2-oxopropyl phosphate => Pyridoxine phosphate. 3-Amino-2-oxopropyl phosphate + 1-Deoxy-D-xylulose 5-phosphate <=> Pyridoxine phosphate + Orthophosphate + 2 H2O (R05838, EC 2.6.99.2). Catalysed by pyridoxine 5-phosphate synthase: KV697_12005.
7) Pyridoxine phosphate => Pyridoxal phosphate. Pyridoxine phosphate + Oxygen <=> Hydrogen peroxide + Pyridoxal phosphate (R00278, EC 1.4.3.5). Catalysed by pyridoxamine 5'-phosphate oxidase: pdxH (KV697_08975).

## Further reactions
* O-Phospho-4-hydroxy-L-threonine => 4-Hydroxy-L-threonine. O-Phospho-4-hydroxy-L-threonine + H2O <=> 4-Hydroxy-L-threonine + Orthophosphate (R05086, EC 4.2.3.1). Catalysed by threonine synthase: KV697_09200, thrC (KV697_12065).
* Pyridoxine <=> Pyridoxal. Pyridoxine + NADP+ <=> Pyridoxal + NADPH + H+ (R01708, EC 1.1.1.65). Catalysed by pyridoxine 4-dehydrogenase: KV697_00605.
* Pyridoxine <=> Pyridoxal. Pyridoxine + Oxygen <=> Pyridoxal + Hydrogen peroxide (R01711, EC 1.4.3.5). Catalysed by pyridoxamine 5'-phosphate oxidase: pdxH.
* Pyridoxamine phosphate => Pyridoxal phosphate. Pyridoxamine phosphate + H2O + Oxygen <=> Pyridoxal phosphate + Ammonia + Hydrogen peroxide (R00277, EC 1.4.3.5). Catalysed by pyridoxamine 5'-phosphate oxidase: pdxH.
* Pyridoxamine <=> Pyridoxal. Pyridoxamine + H2O + Oxygen <=> Pyridoxal + Ammonia + Hydrogen peroxide (R01710, EC 1.4.3.5). Catalysed by pyridoxamine 5'-phosphate oxidase: pdxH.
